A KEGG organism pathway
Organism: Candidatus Ornithobacterium hominis (Prokaryotes > Bacteria > Bacteroidota > Ornithobacterium)
The steps and any description are KEGG's general ones. This genome's genes are matched to them by orthology.
Only part of this genome's gene assignments is listed here.

Reactions
  Enzyme N6-(dihydrolipoyl)lysine => Enzyme N6-(lipoyl)lysine. Enzyme N6-(dihydrolipoyl)lysine + NAD+ <=> Enzyme N6-(lipoyl)lysine + NADH + H+ (R07618, EC 1.8.1.4). Catalysed by dihydrolipoyl dehydrogenase: lpdA (MSHRCOH1_04170), lpdA (MSHRCOH1_04885).

Name of this pathway: Lysine degradation - Candidatus Ornithobacterium hominis
KEGG pathway ohm00310
Class: Metabolism > Amino acid metabolism
